L-histidine degradation into L-glutamate in Corynebacterium durum F0235

Class: Amino-acid degradation. Proteins placed by automatic annotation (unreviewed entries).

Sub-pathway: N-formimidoyl-L-glutamate from L-histidine
Step 1 of 3: histidine ammonia-lyase (EC 4.3.1.3). Genes: HMPREF9997_01982 (L1ME27)
  L-histidine = trans-urocanate + NH4(+) [RHEA:21232]
Step 2 of 3: urocanate hydratase (EC 4.2.1.49). Genes: hutU (HMPREF9997_01981, L1MD76)
  4-imidazolone-5-propanoate = trans-urocanate + H2O [RHEA:13101]
Step 3 of 3: imidazolonepropionase (EC 3.5.2.7). Genes: hutI (HMPREF9997_01980, L1MDB4)
  4-imidazolone-5-propanoate + H2O = N-formimidoyl-L-glutamate [RHEA:23660]

Sub-pathway: L-glutamate from N-formimidoyl-L-glutamate (hydrolase route)
Step 1 of 1: formimidoylglutamase (EC 3.5.3.8). Genes: hutG (HMPREF9997_01984, L1ME50)
  N-formimidoyl-L-glutamate + H2O = formamide + L-glutamate [RHEA:22492]
